# Sphingosinicella microcystinivorans DMF-3

Carbohydrate-active enzymes of this genome, by CAZy family (locus or protein name [GenBank protein]).
Taxonomy ID: 335406
Lineage: cellular organisms; Bacteria; Pseudomonadati; Pseudomonadota; Alphaproteobacteria; Sphingomonadales; Sphingosinicellaceae; Sphingosinicella
Glycoside Hydrolases (GH) in 21 proteins; GlycosylTransferases (GT) in 25 proteins; Carbohydrate-Binding Modules (CBM) in 1 proteins

GH3
  PE061_12245 (NagZ) [WBX82598.1]
  PE061_01040 [WBX84546.1]
GH15
  PE061_01770 [WBX84676.1]
GH23
  PE061_14025 [WBX86488.1]
  PE061_06225 [WBX86418.1]
  PE061_19355 [WBX83915.1]
  PE061_19860 [WBX84011.1]
  PE061_18805 [WBX83814.1]
  PE061_11065 [WBX82376.1]
GH31
  PE061_00895 [WBX84519.1]
GH78
  PE061_10250 [WBX86258.1]
GH84
  PE061_11400 [WBX82440.1]
GH102
  PE061_06955 (fragment) [WBX85644.1]
GH103
  PE061_16085 [WBX83299.1]
GH108
  PE061_14865 [WBX83081.1]
GH151
  PE061_10225 [WBX86253.1]
GH186
  PE061_06605 [WBX85582.1]
GHnc
  PE061_20205 [WBX84077.1]
  PE061_00435 [WBX84434.1]
GT2
  PE061_06610 (MdoH) [WBX85583.1]
  PE061_02730 [WBX84855.1]
  PE061_15580 [WBX83211.1]
  PE061_15540 [WBX83204.1]
GT4
  PE061_17365 [WBX86518.1]
  PE061_19535 [WBX83949.1]
  PE061_11360 [WBX82432.1]
  PE061_02320 [WBX84776.1]
  PE061_01700 [WBX84663.1]
  PE061_14700 [WBX83052.1]
  PE061_15700 [WBX83231.1]
  PE061_02325 [WBX84777.1]
  PE061_07520 [WBX85749.1]
  PE061_02335 [WBX84779.1]
  PE061_05525 [WBX85384.1]
GT20
  PE061_01775 (OtsA) [WBX84677.1]
GT28
  PE061_12185 (MurG) (fragment) [WBX82586.1]
GT51
  PE061_06095 [WBX86417.1]
  PE061_15250 [WBX83152.1]
  PE061_17520 [WBX83572.1]
  PE061_21565 (MtgA) [WBX84334.1]
GT84+GH189+GH94
  PE061_20815 [WBX84190.1]
GT119
  PE061_12180 [WBX82585.1]
  PE061_17590 (RodA) [WBX83585.1]
GTnc
  PE061_07170 [WBX85682.1]
CBM50+CBM50
  PE061_05115 [WBX85304.1]